EMBL GEMs Kordiimonas gwangyangensis DSM 19435 JCM 12864: Membrane Lipid Metabolism
Organism: Kordiimonas gwangyangensis DSM 19435 JCM 12864
53 reactions and 25 genes.
The model file names no subsystems; reactions are grouped by the subsystem or pathway that their identifiers have in BiGG, VMH, KEGG or MetaCyc, so a group may be only a fragment of its pathway.

reaction | equation | compartment | EC | gene rule | PMID
Acyl-CoA dehydrogenase (butanoyl-CoA) | Butanoyl-CoA + Flavin adenine dinucleotide oxidized ⇌ Crotonoyl-CoA + Flavin adenine dinucleotide reduced | cytosol | 1.3.99.3 | WP_020397960.1 or WP_020399144.1 or WP_020399255.1 or WP_020399283.1 or WP_020401151.1 or WP_020401230.1 | -
3-hydroxyacyl-CoA dehydratase (3-hydroxybutanoyl-CoA) | (S)-3-Hydroxybutanoyl-CoA ⇌ Crotonoyl-CoA + H2O | cytosol | 4.2.1.55 | WP_020398754.1 or WP_020399825.1 or WP_020399955.1 or WP_020400313.1 or WP_020401228.1 | -
Acyl-CoA dehydrogenase (hexanoyl-CoA) | Flavin adenine dinucleotide oxidized + Hexanoyl-CoA (n-C6:0CoA) ⇌ Flavin adenine dinucleotide reduced + Trans-Hex-2-enoyl-CoA | cytosol | 1.3.99.3 | WP_020397960.1 or WP_020399144.1 or WP_020399255.1 or WP_020399283.1 or WP_020401151.1 or WP_020401230.1 | -
3-hydroxyacyl-CoA dehydratase (3-hydroxyhexanoyl-CoA) | (S)-3-Hydroxyhexanoyl-CoA ⇌ H2O + Trans-Hex-2-enoyl-CoA | cytosol | 4.2.1.74 | WP_020398754.1 or WP_020399825.1 or WP_020399955.1 or WP_020400313.1 or WP_020401228.1 | -
Acyl-CoA dehydrogenase (octanoyl-CoA) | Flavin adenine dinucleotide oxidized + Octanoyl-CoA (n-C8:0CoA) ⇌ Flavin adenine dinucleotide reduced + Trans-Oct-2-enoyl-CoA | cytosol | 1.3.99.3 | WP_020397960.1 or WP_020399255.1 or WP_020399283.1 or WP_020401151.1 or WP_020401230.1 | -
3-hydroxyacyl-CoA dehydratase (3-hydroxyoctanoyl-CoA) | (S)-3-Hydroxyoctanoyl-CoA ⇌ H2O + Trans-Oct-2-enoyl-CoA | cytosol | 4.2.1.74 | WP_020398754.1 or WP_020399825.1 or WP_020399955.1 or WP_020400313.1 or WP_020401228.1 | -
Acyl-CoA dehydrogenase (dodecanoyl-CoA) | Dodecanoyl-CoA (n-C12:0CoA) + Flavin adenine dinucleotide oxidized → Trans-Dodec-2-enoyl-CoA + Flavin adenine dinucleotide reduced | cytosol | 1.3.99.3 | WP_020397960.1 or WP_020399255.1 or WP_020399283.1 or WP_020401151.1 or WP_020401230.1 | -
3-hydroxyacyl-CoA dehydratase (3-hydroxydodecanoyl-CoA) | (S)-3-Hydroxydodecanoyl-CoA ⇌ Trans-Dodec-2-enoyl-CoA + H2O | cytosol | 4.2.1.74 | WP_020398754.1 or WP_020399825.1 or WP_020399955.1 or WP_020400313.1 or WP_020401228.1 | -
Acyl-CoA dehydrogenase (tetradecanoyl-CoA) | Flavin adenine dinucleotide oxidized + Tetradecanoyl-CoA (n-C14:0CoA) ⇌ Flavin adenine dinucleotide reduced + Trans-Tetradec-2-enoyl-CoA | cytosol | 1.3.99.3 | WP_020397960.1 or WP_020399255.1 or WP_020399283.1 or WP_020401151.1 or WP_020401230.1 | -
3-cis-2-trans-enoyl-CoA isomerase | Tetradecenoyl-CoA (n-C14:1CoA) ⇌ Trans-Tetradec-2-enoyl-CoA | cytosol | 5.3.3.8 | WP_020398754.1 or WP_020399825.1 or WP_020399955.1 or WP_081611417.1 | -
3-hydroxyacyl-CoA dehydratase (3-hydroxytetradecanoyl-CoA) | (S)-3-Hydroxytetradecanoyl-CoA ⇌ H2O + Trans-Tetradec-2-enoyl-CoA | cytosol | 4.2.1.74 | WP_020398754.1 or WP_020399825.1 or WP_020399955.1 or WP_020400313.1 or WP_020401228.1 | -
Acyl-CoA dehydrogenase (octadecanoyl-CoA) | Flavin adenine dinucleotide oxidized + Stearoyl-CoA (n-C18:0CoA) ⇌ Flavin adenine dinucleotide reduced + Trans-Octadec-2-enoyl-CoA | cytosol | - | WP_020397960.1 or WP_020399255.1 or WP_020399283.1 or WP_020401151.1 or WP_020401230.1 | -
3-cis-2-trans-enoyl-CoA isomerase | Octadecenoyl-CoA (n-C18:1CoA) ⇌ Trans-Octadec-2-enoyl-CoA | cytosol | 5.3.3.8 | WP_020398754.1 or WP_020399825.1 or WP_020399955.1 or WP_081611417.1 | -
3-hydroxyacyl-CoA dehydratase (3-hydroxyoctadecanoyl-CoA) | (S)-3-Hydroxyoctadecanoyl-CoA ⇌ H2O + Trans-Octadec-2-enoyl-CoA | cytosol | 4.2.1.134 | WP_020398754.1 or WP_020399825.1 or WP_020399955.1 or WP_020401228.1 | -
3-cis-2-trans-enoyl-CoA isomerase | Hexadecenoyl-CoA (n-C16:1CoA) ⇌ Trans-Hexadec-2-enoyl-CoA | cytosol | 5.3.3.8 | WP_020398754.1 or WP_020399825.1 or WP_020399955.1 or WP_081611417.1 | -
Acyl-CoA dehydrogenase (hexadecanoyl-CoA) | Flavin adenine dinucleotide oxidized + Palmitoyl-CoA (n-C16:0CoA) ⇌ Flavin adenine dinucleotide reduced + Trans-Hexadec-2-enoyl-CoA | cytosol | 1.3.99.3 | WP_020397960.1 or WP_020399255.1 or WP_020399283.1 or WP_020401151.1 or WP_020401230.1 | -
3-hydroxyacyl-CoA dehydratase (3-hydroxyhexadecanoyl-CoA) | (S)-3-Hydroxyhexadecanoyl-CoA ⇌ H2O + Trans-Hexadec-2-enoyl-CoA | cytosol | 4.2.1.74 | WP_020398754.1 or WP_020399825.1 or WP_020399955.1 or WP_020400313.1 or WP_020401228.1 | -
Acetyl-CoA C-acetyltransferase | 2 Acetyl-CoA ⇌ Acetoacetyl-CoA + Coenzyme A | cytosol | 2.3.1.9 | WP_020398259.1 or WP_020399249.1 or WP_020401229.1 | -
3-hydroxyacyl-CoA dehydrogenase (acetoacetyl-CoA) | Acetoacetyl-CoA + H+ + Nicotinamide adenine dinucleotide - reduced ⇌ (S)-3-Hydroxybutanoyl-CoA + Nicotinamide adenine dinucleotide | cytosol | 1.1.1.35 | WP_020398168.1 or WP_020401228.1 | -
3-hydroxyacyl-CoA dehydrogenase (acetoacetyl-CoA) | (S)-3-Hydroxybutanoyl-CoA + Nicotinamide adenine dinucleotide → Acetoacetyl-CoA + H+ + Nicotinamide adenine dinucleotide - reduced | cytosol | 1.1.1.35 | WP_020401228.1 or WP_020401427.1 or WP_081611417.1 | -
3-ketoacyl-CoA thiolase | Acetoacetyl-CoA + Coenzyme A → 2 Acetyl-CoA | cytosol | 2.3.1.9 | WP_020399143.1 | -
Acetyl-CoA C-acyltransferase (butanoyl-CoA) (r) | Acetyl-CoA + Butanoyl-CoA ⇌ 3-Oxohexanoyl-CoA + Coenzyme A | cytosol | 2.3.1.9 | WP_020398259.1 | -
3-hydroxyacyl-CoA dehydrogenase (3-oxohexanoyl-CoA) | 3-Oxohexanoyl-CoA + H+ + Nicotinamide adenine dinucleotide - reduced ⇌ (S)-3-Hydroxyhexanoyl-CoA + Nicotinamide adenine dinucleotide | cytosol | 1.1.1.35 | WP_020398168.1 or WP_020401228.1 | -
3-hydroxyacyl-CoA dehydrogenase (3-oxohexanoyl-CoA) | (S)-3-Hydroxyhexanoyl-CoA + Nicotinamide adenine dinucleotide → 3-Oxohexanoyl-CoA + H+ + Nicotinamide adenine dinucleotide - reduced | cytosol | 1.1.1.35 | WP_020401228.1 or WP_020401427.1 or WP_081611417.1 | -
Acetyl-CoA C-acyltransferase (hexanoyl-CoA) (r) | Acetyl-CoA + Hexanoyl-CoA (n-C6:0CoA) ⇌ 3-Oxooctanoyl-CoA + Coenzyme A | cytosol | 2.3.1.9 | WP_020398259.1 | -
3-hydroxyacyl-CoA dehydrogenase (3-oxooctanoyl-CoA) | 3-Oxooctanoyl-CoA + H+ + Nicotinamide adenine dinucleotide - reduced ⇌ (S)-3-Hydroxyoctanoyl-CoA + Nicotinamide adenine dinucleotide | cytosol | 1.1.1.35 | WP_020398168.1 or WP_020401228.1 | -
3-hydroxyacyl-CoA dehydrogenase (3-oxooctanoyl-CoA) | (S)-3-Hydroxyoctanoyl-CoA + Nicotinamide adenine dinucleotide → 3-Oxooctanoyl-CoA + H+ + Nicotinamide adenine dinucleotide - reduced | cytosol | 1.1.1.35 | WP_020401228.1 or WP_020401427.1 or WP_081611417.1 | -
Acetyl-CoA C-acyltransferase (octanoyl-CoA) (r) | Acetyl-CoA + Octanoyl-CoA (n-C8:0CoA) ⇌ 3-Oxodecanoyl-CoA + Coenzyme A | cytosol | 2.3.1.9 | WP_020398259.1 | -
3-hydroxyacyl-CoA dehydrogenase (3-oxodecanoyl-CoA) | 3-Oxodecanoyl-CoA + H+ + Nicotinamide adenine dinucleotide - reduced ⇌ (S)-3-Hydroxydecanoyl-CoA + Nicotinamide adenine dinucleotide | cytosol | 1.1.1.35 | WP_020398168.1 or WP_020401228.1 | -
3-hydroxyacyl-CoA dehydratase (3-hydroxydecanoyl-CoA) | (S)-3-Hydroxydecanoyl-CoA ⇌ Trans-Dec-2-enoyl-CoA + H2O | cytosol | 4.2.1.74 | WP_020398754.1 or WP_020399825.1 or WP_020399955.1 or WP_020400313.1 or WP_020401228.1 | -
Acyl-CoA dehydrogenase (decanoyl-CoA) | Decanoyl-CoA (n-C10:0CoA) + Flavin adenine dinucleotide oxidized ⇌ Trans-Dec-2-enoyl-CoA + Flavin adenine dinucleotide reduced | cytosol | 1.3.99.3 | WP_020397960.1 or WP_020399255.1 or WP_020399283.1 or WP_020401151.1 or WP_020401230.1 | -
3-hydroxyacyl-CoA dehydrogenase (3-oxodecanoyl-CoA) | (S)-3-Hydroxydecanoyl-CoA + Nicotinamide adenine dinucleotide → 3-Oxodecanoyl-CoA + H+ + Nicotinamide adenine dinucleotide - reduced | cytosol | 1.1.1.35 | WP_020401228.1 or WP_020401427.1 or WP_081611417.1 | -
Acetyl-CoA C-acyltransferase (dodecanoyl-CoA) (r) | Acetyl-CoA + Dodecanoyl-CoA (n-C12:0CoA) ⇌ 3-Oxotetradecanoyl-CoA + Coenzyme A | cytosol | 2.3.1.9 | WP_020398259.1 | -
3-hydroxyacyl-CoA dehydrogenase (3-oxotetradecanoyl-CoA) | 3-Oxotetradecanoyl-CoA + H+ + Nicotinamide adenine dinucleotide - reduced ⇌ (S)-3-Hydroxytetradecanoyl-CoA + Nicotinamide adenine dinucleotide | cytosol | 1.1.1.35 | WP_020398168.1 or WP_020401228.1 | -
3-hydroxyacyl-CoA dehydrogenase (3-oxotetradecanoyl-CoA) | (S)-3-Hydroxytetradecanoyl-CoA + Nicotinamide adenine dinucleotide → 3-Oxotetradecanoyl-CoA + H+ + Nicotinamide adenine dinucleotide - reduced | cytosol | 1.1.1.35 | WP_020401228.1 or WP_020401427.1 or WP_081611417.1 | -
Acetyl-CoA C-acyltransferase (tetradecanoyl-CoA) (r) | Acetyl-CoA + Tetradecanoyl-CoA (n-C14:0CoA) ⇌ 3-Oxohexadecanoyl-CoA + Coenzyme A | cytosol | 2.3.1.9 | WP_020398259.1 | -
3-hydroxyacyl-CoA dehydrogenase (3-oxohexadecanoyl-CoA) | 3-Oxohexadecanoyl-CoA + H+ + Nicotinamide adenine dinucleotide - reduced ⇌ (S)-3-Hydroxyhexadecanoyl-CoA + Nicotinamide adenine dinucleotide | cytosol | 1.1.1.35 | WP_020398168.1 or WP_020401228.1 | -
3-hydroxyacyl-CoA dehydrogenase (3-oxohexadecanoyl-CoA) | (S)-3-Hydroxyhexadecanoyl-CoA + Nicotinamide adenine dinucleotide → 3-Oxohexadecanoyl-CoA + H+ + Nicotinamide adenine dinucleotide - reduced | cytosol | 1.1.1.35 | WP_020401228.1 or WP_020401427.1 or WP_081611417.1 | -
Acetyl-CoA acyltransferase (hexadecanoyl-CoA), (r) | 3-Oxooctadecanoyl-CoA + Coenzyme A ⇌ Acetyl-CoA + Palmitoyl-CoA (n-C16:0CoA) | cytosol | - | WP_020398259.1 | -
Acetyl-CoA carboxylase | Acetyl-CoA + ATP + Bicarbonate → ADP + H+ + Malonyl-CoA + Phosphate | cytosol | 6.4.1.2 | - | -
Malonyl-CoA-ACP transacylase | Acyl carrier protein + Malonyl-CoA ⇌ Coenzyme A + Malonyl-[acyl-carrier protein] | cytosol | 2.3.1.86 | WP_020398758.1 or WP_020399101.1 | -
Beta-ketoacyl-ACP synthase | Acetyl-ACP + H+ + Malonyl-[acyl-carrier protein] → Acyl carrier protein + Acetoacetyl-ACP + CO2 | cytosol | 2.3.1.86 | WP_020399853.1 or WP_026168240.1 or WP_081611317.1 | -
Acetyl-CoA ACP transacylase | Acyl carrier protein + Acetyl-CoA ⇌ Acetyl-ACP + Coenzyme A | cytosol | 2.3.1.86 | WP_020399853.1 or WP_026168240.1 or WP_081611317.1 | -
Beta-ketoacyl-ACP synthase (2) | Acetyl-CoA + H+ + Malonyl-[acyl-carrier protein] → Acetoacetyl-ACP + CO2 + Coenzyme A | cytosol | 2.3.1.180 | WP_020399853.1 or WP_026168240.1 | -
3-hydroxy-myristoyl-ACP synthesis | Dodecanoyl-ACP (n-C12:0ACP) + 2 H+ + Malonyl-[acyl-carrier protein] + Nicotinamide adenine dinucleotide phosphate - reduced → (R)-3-Hydroxytetradecanoyl-[acyl-carrier protein] + Acyl carrier protein + CO2 + Nicotinamide adenine dinucleotide phosphate | cytosol | - | WP_020399100.1 and WP_026168240.1 | -
Malonyl-ACP decarboxylase | H+ + Malonyl-[acyl-carrier protein] → Acetyl-ACP + CO2 | cytosol | 4.1.1.87 | WP_020399853.1 or WP_026168240.1 | -
Acetyl-CoA C-acyltransferase (decanoyl-CoA) (r) | 3-Oxododecanoyl-CoA + Coenzyme A → Acetyl-CoA + Decanoyl-CoA (n-C10:0CoA) | cytosol | 2.3.1.9 | WP_020398259.1 | -
CDP-Diacylglycerol pyrophostatase (Ecoli) | H2O + 0.02 CDPdiacylglycerol (E coli) → CMP + 2 H+ + 0.02 Phosphatidate (E.coli) | cytosol | - | - | -
CDP-Diacylglycerol synthetase (Ecoli) | CTP + H+ + 0.02 Phosphatidate (E.coli) ⇌ Diphosphate + 0.02 CDPdiacylglycerol (E coli) | cytosol | - | WP_020398899.1 | -
3-hydroxyacyl-CoA dehydrogenase (3-oxododecanoyl-CoA) | 3-Oxododecanoyl-CoA + H+ + Nicotinamide adenine dinucleotide - reduced ⇌ (S)-3-Hydroxydodecanoyl-CoA + Nicotinamide adenine dinucleotide | cytosol | 1.1.1.35 | WP_020398168.1 or WP_020401228.1 | -
3-hydroxyacyl-CoA dehydrogenase (3-oxododecanoyl-CoA) | (S)-3-Hydroxydodecanoyl-CoA + Nicotinamide adenine dinucleotide → 3-Oxododecanoyl-CoA + H+ + Nicotinamide adenine dinucleotide - reduced | cytosol | 1.1.1.35 | WP_020401228.1 or WP_020401427.1 or WP_081611417.1 | -
3-hydroxyacyl-CoA dehydrogenase (3-oxooctadecanoyl-CoA), peroxisomal | 3-Oxooctadecanoyl-CoA + H+ + Nicotinamide adenine dinucleotide - reduced ⇌ (S)-3-Hydroxyoctadecanoyl-CoA + Nicotinamide adenine dinucleotide | cytosol | 1.1.1.35 | WP_020398168.1 or WP_020401228.1 | -
3-hydroxyacyl-CoA dehydrogenase (3-oxooctadecanoyl-CoA) | (S)-3-Hydroxyoctadecanoyl-CoA + Nicotinamide adenine dinucleotide → 3-Oxooctadecanoyl-CoA + H+ + Nicotinamide adenine dinucleotide - reduced | cytosol | 1.1.1.35 | WP_020401228.1 or WP_081611417.1 | -

Genes: WP_020398259.1, WP_020399249.1, WP_020401229.1, WP_020397960.1, WP_020399144.1, WP_020399255.1, WP_020399283.1, WP_020401151.1, WP_020401230.1, WP_020399853.1, WP_026168240.1, WP_081611317.1, WP_020398754.1, WP_020399825.1, WP_020399955.1, WP_081611417.1, WP_020398899.1, WP_020400313.1, WP_020401228.1, WP_020398168.1, WP_020401427.1, WP_020399100.1, WP_020399143.1, WP_020398758.1, WP_020399101.1